Organism: Tomitella fengzijianii. Proteins placed by automatic annotation (unreviewed entries).

Member: phosphatidylglycerol--prolipoprotein diacylglyceryl transferase (EC 2.5.1.145). Genes: lgt (FO059_11460, A0A516X408)
  L-cysteinyl-[prolipoprotein] + a 1,2-diacyl-sn-glycero-3-phospho-(1'-sn-glycerol) = an S-1,2-diacyl-sn-glyceryl-L-cysteinyl-[prolipoprotein] + sn-glycerol 1-phosphate + H(+) [RHEA:56712]

Pathway: lipoprotein biosynthesis (diacylglyceryl transfer) (protein modification) in Tomitella fengzijianii.
